A KEGG organism pathway
Organism: Limnospira platensis (Prokaryotes > Bacteria > Cyanobacteriota > Limnospira)
Derived from the reference map by orthology, which does not show that the pathway is active here.

Reactions
Oxaloacetate + Propanoyl-CoA <=> 2-Methylcitrate. 2-Methylcitrate + CoA <=> Propanoyl-CoA + Oxaloacetate + H2O (R00931, EC 2.3.3.5). Catalysed by 2-methylcitrate synthase: gltA (NIES39_E02870).
(Z)-But-2-ene-1,2,3-tricarboxylate <=> (2S,3R)-3-Hydroxybutane-1,2,3-tricarboxylate. (2S,3R)-3-Hydroxybutane-1,2,3-tricarboxylate <=> (Z)-But-2-ene-1,2,3-tricarboxylate + H2O (R04425, EC 4.2.1.99). Catalysed by aconitate hydratase 2 / 2-methylisocitrate dehydratase: acnB (NIES39_C03550).
Propanoyl-CoA <=> Propionyladenylate. Propionyladenylate + CoA <=> AMP + Propanoyl-CoA (R00926, EC 6.2.1.1). Catalysed by acetyl-CoA synthetase: acs (NIES39_J05970).
Propionyladenylate <=> Propanoate. ATP + Propanoate <=> Diphosphate + Propionyladenylate (R01354, EC 6.2.1.1). Catalysed by acetyl-CoA synthetase: acs.
Propanoyl phosphate <=> Propanoyl-CoA. Propanoyl-CoA + Orthophosphate <=> Propanoyl phosphate + CoA (R00921, EC 2.3.1.8). Catalysed by phosphate acetyltransferase: pta (NIES39_Q00600).
2-Oxobutanoate <=> Propanoyl-CoA. 2-Oxobutanoate + CoA <=> Propanoyl-CoA + Formate (R06987, EC 2.3.1.54). Catalysed by formate C-acetyltransferase: NIES39_A04130.
Enzyme N6-(dihydrolipoyl)lysine => Enzyme N6-(lipoyl)lysine. Enzyme N6-(dihydrolipoyl)lysine + NAD+ <=> Enzyme N6-(lipoyl)lysine + NADH + H+ (R07618, EC 1.8.1.4). Catalysed by dihydrolipoyl dehydrogenase: lpdA (NIES39_C03380).
Propanoate <=> Propanoyl phosphate. ATP + Propanoate <=> ADP + Propanoyl phosphate (R01353, EC 2.7.2.1). Catalysed by acetate kinase: ackA (NIES39_L03090).
Acetyl-CoA => Malonyl-CoA. ATP + Acetyl-CoA + HCO3- <=> ADP + Orthophosphate + Malonyl-CoA (R00742, EC 6.4.1.2). Catalysed by acetyl-CoA carboxylase, biotin carboxylase subunit: accC (NIES39_O03320); acetyl-CoA carboxylase carboxyl transferase subunit alpha: accA (NIES39_M02550); acetyl-CoA carboxylase carboxyl transferase subunit beta: accD (NIES39_J05880); acetyl-CoA carboxylase biotin carboxyl carrier protein: accB (NIES39_O04490).
Succinate <=> Succinyl-CoA. ATP + Succinate + CoA <=> ADP + Orthophosphate + Succinyl-CoA (R00405, EC 6.2.1.5). Catalysed by succinyl-CoA synthetase alpha subunit: sucD (NIES39_D05570); succinyl-CoA synthetase beta subunit: sucC (NIES39_D05580).

Compounds on the reference map, across all species
Acetyl-CoA; Succinate; Thiamin diphosphate; Malonyl-CoA; Succinyl-CoA; beta-Alanine; Propanoyl-CoA; 2-Oxobutanoate; Glycerone phosphate; Propanoate; (S)-Lactate; 3-Oxopropanoate; (S)-Lactaldehyde; Propanal; Acrylic acid; Methylglyoxal; Propane-1,2-diol; (S)-Methylmalonyl-CoA; Propynoate; Lactoyl-CoA; Propenoyl-CoA; 3-Hydroxypropanoate; (R)-Methylmalonyl-CoA; Methylmalonate; 2-Methylcitrate; beta-Alanyl-CoA; Propanoyl phosphate; (Z)-But-2-ene-1,2,3-tricarboxylate; (2S,3R)-3-Hydroxybutane-1,2,3-tricarboxylate; Hydroxyacetone; 3-Hydroxypropionyl-CoA; Propane-1-ol; Propionyladenylate; 2-Hydroxybutanoic acid; 3-Oxopropionyl-CoA; (S)-Methylmalonate semialdehyde; Enzyme N6-(lipoyl)lysine; Enzyme N6-(dihydrolipoyl)lysine; 2-(alpha-Hydroxypropyl)thiamine diphosphate; Enzyme N6-(S-propyldihydrolipoyl)lysine; 2-Methyl-trans-aconitate

Name of this pathway: Propanoate metabolism - Limnospira platensis
KEGG pathway arp00640
Class: Metabolism > Carbohydrate metabolism

Related pathways
Glycolysis / Gluconeogenesis; Citrate cycle (TCA cycle); Glycine, serine and threonine metabolism; Cysteine and methionine metabolism; Valine, leucine and isoleucine degradation; beta-Alanine metabolism; Pyruvate metabolism; C5-Branched dibasic acid metabolism; Pantothenate and CoA biosynthesis
